A KEGG organism pathway
Organism: Dyadobacter pollutisoli (Prokaryotes > Bacteria > Bacteroidota > Dyadobacter)
Projected from a reference pathway through KEGG orthologs, so not all of it need apply to this organism.

## Genes
* ON006_21040: Ku protein [K10979]
* ligD (ON006_07675): DNA ligase [K01971; EC 6.5.1.1]

Name of this pathway: Non-homologous end-joining - Dyadobacter pollutisoli
KEGG pathway dpf03450
Class: Genetic Information Processing > Replication and repair
